Cobalamine/B12 biosynthesis in Raoultella ornithinolytica B6

Genome GCF_000367425.1 (Gammaproteobacteria); 7 of 24 orthologous groups present.

- CysG, Uroporphyrinogen-III C-methyltransferase (COG0007; EC 2.1.1.107): RORB6_RS20790 (WP_004868439.1, 457 aa), RORB6_RS23895 (WP_155075185.1, 468 aa)
- BtuR, ATP:corrinoid adenosyltransferase (COG2109; EC 2.5.1.17): RORB6_RS08285 (WP_004861019.1, 196 aa)
- CobQ, Cobyric acid synthase (COG1492; EC 6.3.5.10): RORB6_RS23605 (WP_004867053.1, 507 aa)
- CbiB, Cobalamin biosynthesis protein CobD/CbiB (COG1270; EC 6.3.1.10): RORB6_RS23600 (WP_004867055.1, 319 aa)
- CobU, Adenosyl cobinamide kinase/adenosyl cobinamide phosphate guanylyltransferase (COG2087; EC 2.7.7.62;EC 2.7.1.156): RORB6_RS23610 (WP_004867051.1, 181 aa)
- CobS, Cobalamin synthase CobS (adenosylcobinamide-GDP ribazoletransferase) (COG0368; EC 2.7.8.26): RORB6_RS23615 (WP_015585846.1, 247 aa)
- CobT, NaMN:DMB phosphoribosyltransferase (COG2038; EC 2.4.2.21): RORB6_RS02290 (WP_015583946.1, 352 aa)
Not found in this genome: CobF (COG2243), CobJ (COG1010), CobM (COG2875), CobK (COG2099), CobL (COG2241), CobL (COG2242), CobH (COG2082), CobB (COG1797), CobN (COG1429), CobT2 (COG4547), PduO (COG2096), CobY (COG2266), CbiK (COG4822), SirB (COG2138), CbiG (COG2073), CbiD (COG1903), CbiZ (COG1865)
